A KEGG organism pathway
Organism: Vibrio tapetis subsp. tapetis (Prokaryotes > Bacteria > other Gammaproteobacteria > Vibrio)
Projected from a reference pathway through KEGG orthologs, so not all of it need apply to this organism.

Reactions
Chorismate <=> Isochorismate (R01717, EC 5.4.4.2). Catalysed by isochorismate synthase: vibC (B1379); menaquinone-specific isochorismate synthase: menF (A1986).
Isochorismate => (2S,3S)-2,3-Dihydro-2,3-dihydroxybenzoate. Isochorismate + H2O <=> (2S,3S)-2,3-Dihydro-2,3-dihydroxybenzoate + Pyruvate (R03037, EC 3.3.2.1). Catalysed by bifunctional isochorismate lyase / aryl carrier protein: entB (B1381).
(2S,3S)-2,3-Dihydro-2,3-dihydroxybenzoate => 2,3-Dihydroxybenzoate. (2S,3S)-2,3-Dihydro-2,3-dihydroxybenzoate + NAD+ <=> 2,3-Dihydroxybenzoate + NADH + H+ (R01505, EC 1.3.1.28). Catalysed by 2,3-dihydro-2,3-dihydroxybenzoate dehydrogenase: entA (B1377).
2,3-Dihydroxybenzoate => Enterochelin. 6 ATP + 3 2,3-Dihydroxybenzoate + 3 L-Serine <=> Enterochelin + 6 AMP + 6 Diphosphate (R07644, EC 6.3.2.14). Catalysed by bifunctional isochorismate lyase / aryl carrier protein: entB; enterobactin synthetase component D / holo-[acyl-carrier protein] synthase: B0224; 2,3-dihydroxybenzoate---[aryl-carrier protein] ligase: entE (B1380); L-serine---[L-seryl-carrier protein] ligase: B1382.

Name of this pathway: Biosynthesis of siderophore group nonribosomal peptides - Vibrio tapetis subsp. tapetis
KEGG pathway vta01053
Class: Metabolism > Metabolism of terpenoids and polyketides
